Cholesterol metabolism in Eggerthella sp 1 3 56FAA
Subsystem of AGORA2 Eggerthella sp 1 3 56FAA, a genome-scale metabolic model of Eggerthella sp 1 3 56FAA, version 2.01. It holds 3 reactions and 2 genes.

1. Dimethylallyltranstransferase (DMATT), EC 2.5.1.1
   Dimethylallyl diphosphate + Isopentenyl diphosphate -> Geranyl diphosphate + Diphosphate  (cytosol)
   Genes: 665943.3.peg.1896

2. Geranyltranstransferase (GRTT), EC 2.5.1.10
   Geranyl diphosphate + Isopentenyl diphosphate -> Farnesyl diphosphate + Diphosphate  (cytosol)
   Genes: 665943.3.peg.1896

3. Farnesyltranstransferase (FRTT), EC 2.5.1.29
   Farnesyl diphosphate + Isopentenyl diphosphate -> 2-trans,6-trans,10-trans-geranylgeranyl diphosphate(3-) + Diphosphate  (cytosol)
   Genes: 665943.3.peg.2619